EMBL GEMs Ruegeria marina CGMCC 1 9108: Glycine, serine, alanine, and threonine metabolism
Organism: Ruegeria marina CGMCC 1 9108
4 reactions and 4 genes.
The model file names no subsystems; reactions are grouped by the subsystem or pathway that their identifiers have in BiGG, VMH, KEGG or MetaCyc, so a group may be only a fragment of its pathway.

1. Glycine C acetyltransferase  irreversible (GLYATi), EC 2.3.1.37
   L-2-Amino-3-oxobutanoate + CoA → Acetyl-CoA + Glycine  (cytosol)
   Genes: WP_093028391.1

2. HSDx, EC 1.1.1.3
   L-Homoserine + NAD+ ⇌ L-Aspartate 4-semialdehyde + H+ + NADH  (cytosol)
   Genes: WP_093032937.1

3. L-allo-Threonine Aldolase (THRA2i), EC 4.1.2.5
   L-Allo-threonine → Acetaldehyde + Glycine  (cytosol)
   Genes: WP_093027694.1 or WP_093029760.1

4. Threonine aldolase (THRAi), EC 4.1.2.5
   L-Threonine → Acetaldehyde + Glycine  (cytosol)
   Genes: WP_093027694.1 or WP_093029760.1